L-tryptophan biosynthesis in Saitoella complicata NRRL Y-17804

Class: Amino-acid biosynthesis. Proteins placed by automatic annotation (unreviewed entries).

Sub-pathway: L-tryptophan from chorismate
Step 4 of 5: indole-3-glycerol-phosphate synthase (EC 4.1.1.48); phosphoribosylanthranilate isomerase (EC 5.3.1.24); anthranilate synthase (EC 4.1.3.27). Genes: G7K_1678-t1 (A0A0E9NCP8)
  1-(2-carboxyphenylamino)-1-deoxy-D-ribulose 5-phosphate + H(+) = (1S,2R)-1-C-(indol-3-yl)glycerol 3-phosphate + CO2 + H2O [RHEA:23476]
  N-(5-phospho-beta-D-ribosyl)anthranilate = 1-(2-carboxyphenylamino)-1-deoxy-D-ribulose 5-phosphate [RHEA:21540]
  chorismate + L-glutamine = anthranilate + pyruvate + L-glutamate + H(+) [RHEA:21732]
Step 5 of 5: tryptophan synthase (EC 4.2.1.20). Genes: G7K_4925-t1 (A0A0E9NLS9)
  (1S,2R)-1-C-(indol-3-yl)glycerol 3-phosphate + L-serine = D-glyceraldehyde 3-phosphate + L-tryptophan + H2O [RHEA:10532]

Not placed at a step:
Other members. Genes: G7K_2139-t1 (A0A0E9NDN4)
